# Pyruvate metabolism - Polynucleobacter sp. SHI2
KEGG pathway poly00620
Organism: Polynucleobacter sp. SHI2 (Prokaryotes > Bacteria > Betaproteobacteria > Polynucleobacter)
Projected from a reference pathway through KEGG orthologs, so not all of it need apply to this organism.
Class: Metabolism > Carbohydrate metabolism

[Pyruvate oxidation, pyruvate => acetyl-CoA (module M00307, complete in this genome)]
Step 1: Pyruvate + Thiamin diphosphate => 2-(alpha-Hydroxyethyl)thiamine diphosphate. Pyruvate + Thiamin diphosphate <=> 2-(alpha-Hydroxyethyl)thiamine diphosphate + CO2 (R00014, EC 1.2.4.1). Catalysed by pyruvate dehydrogenase E1 component: aceE (PSHI2_10220).
Step 2: 2-(alpha-Hydroxyethyl)thiamine diphosphate + Enzyme N6-(lipoyl)lysine <=> [Dihydrolipoyllysine-residue acetyltransferase] S-acetyldihydrolipoyllysine + Thiamin diphosphate (R03270, EC 1.2.4.1). Catalysed by pyruvate dehydrogenase E1 component: aceE.
Step 3: [Dihydrolipoyllysine-residue acetyltransferase] S-acetyldihydrolipoyllysine <=> Acetyl-CoA + Enzyme N6-(dihydrolipoyl)lysine. Acetyl-CoA + Enzyme N6-(dihydrolipoyl)lysine <=> CoA + [Dihydrolipoyllysine-residue acetyltransferase] S-acetyldihydrolipoyllysine (R02569, EC 2.3.1.12). Catalysed by pyruvate dehydrogenase E2 component (dihydrolipoyllysine-residue acetyltransferase): pdhB (PSHI2_10230).
- Alternative to steps 1-3: Pyruvate => Acetyl-CoA. Pyruvate + CoA + NAD+ <=> Acetyl-CoA + CO2 + NADH + H+ (R00209, EC 1.2.1.104). Catalysed by pyruvate dehydrogenase E1 component: aceE; dihydrolipoyl dehydrogenase: PSHI2_10240, odhL (PSHI2_16290); pyruvate dehydrogenase E2 component (dihydrolipoyllysine-residue acetyltransferase): pdhB.
Step 4: Enzyme N6-(dihydrolipoyl)lysine <=> Enzyme N6-(lipoyl)lysine. Enzyme N6-(dihydrolipoyl)lysine + NAD+ <=> Enzyme N6-(lipoyl)lysine + NADH + H+ (R07618, EC 1.8.1.4). Catalysed by dihydrolipoyl dehydrogenase: PSHI2_10240, odhL.

[Further reactions]
- (S)-Malate <=> Pyruvate + CO2. (S)-Malate + NADP+ <=> Pyruvate + CO2 + NADPH + H+ (R00216, EC 1.1.1.40). Catalysed by malate dehydrogenase (oxaloacetate-decarboxylating)(NADP+): maeB1 (PSHI2_02380).
- Acetyl phosphate <=> Acetate. ATP + Acetate <=> ADP + Acetyl phosphate (R00315, EC 2.7.2.1). Catalysed by acetate kinase: ackA (PSHI2_16610).
- Oxaloacetate <=> (S)-Malate. (S)-Malate + NAD+ <=> Oxaloacetate + NADH + H+ (R00342, EC 1.1.1.37). Catalysed by malate dehydrogenase: mdH (PSHI2_12910).
- Pyruvate <=> Phosphoenolpyruvate. ATP + Pyruvate + H2O <=> AMP + Phosphoenolpyruvate + Orthophosphate (R00199, EC 2.7.9.2). Catalysed by pyruvate, water dikinase: ppsA (PSHI2_12360).
- Phosphoenolpyruvate => Pyruvate. ATP + Pyruvate <=> ADP + Phosphoenolpyruvate (R00200, EC 2.7.1.40). Catalysed by pyruvate kinase: pyk (PSHI2_20900).
- Acetate <=> Acetyl adenylate. ATP + Acetate <=> Diphosphate + Acetyl adenylate (R00316, EC 6.2.1.1). Catalysed by acetyl-CoA synthetase: acsA (PSHI2_14050).
- Acetyl adenylate <=> Acetyl-CoA. Acetyl adenylate + CoA <=> AMP + Acetyl-CoA (R00236, EC 6.2.1.1). Catalysed by acetyl-CoA synthetase: acsA.
- Acetyl-CoA => Acetoacetyl-CoA. 2 Acetyl-CoA <=> CoA + Acetoacetyl-CoA (R00238, EC 2.3.1.9). Catalysed by acetyl-CoA C-acetyltransferase: PSHI2_11670.
- Acetyl-CoA => (S)-Malate. (S)-Malate + CoA <=> Acetyl-CoA + H2O + Glyoxylate (R00472, EC 2.3.3.9). Catalysed by malate synthase: aceB (PSHI2_11540).
- Acetyl-CoA => Malonyl-CoA. ATP + Acetyl-CoA + HCO3- <=> ADP + Orthophosphate + Malonyl-CoA (R00742, EC 6.4.1.2). Catalysed by acetyl-CoA carboxylase, biotin carboxylase subunit: accC (PSHI2_02240); acetyl-CoA carboxylase carboxyl transferase subunit alpha: accA (PSHI2_16050); acetyl-CoA carboxylase carboxyl transferase subunit beta: accD (PSHI2_12730); acetyl-CoA carboxylase biotin carboxyl carrier protein: accB (PSHI2_02250).
- Acetyl-CoA => alpha-Isopropylmalate. alpha-Isopropylmalate + CoA <=> Acetyl-CoA + 3-Methyl-2-oxobutanoic acid + H2O (R01213, EC 2.3.3.13). Catalysed by 2-isopropylmalate synthase: leuA (PSHI2_06400).
- Phosphoenolpyruvate => Pyruvate. Nucleoside triphosphate + Pyruvate <=> NDP + Phosphoenolpyruvate (R02320, EC 2.7.1.40). Catalysed by pyruvate kinase: pyk.
- Oxaloacetate <=> Phosphoenolpyruvate. GTP + Oxaloacetate <=> GDP + Phosphoenolpyruvate + CO2 (R00431, EC 4.1.1.32). Catalysed by phosphoenolpyruvate carboxykinase (GTP): pckG (PSHI2_24410).
- Oxaloacetate <=> Phosphoenolpyruvate. ITP + Oxaloacetate <=> IDP + Phosphoenolpyruvate + CO2 (R00726, EC 4.1.1.32). Catalysed by phosphoenolpyruvate carboxykinase (GTP): pckG.
- (S)-Malate <=> Fumarate. (S)-Malate <=> Fumarate + H2O (R01082, EC 4.2.1.2). Catalysed by fumarate hydratase, class I: PSHI2_14060.
- (S)-Lactate => Pyruvate. (S)-Lactate + 2 Ferricytochrome c <=> Pyruvate + 2 Ferrocytochrome c + 2 H+ (R00196, EC 1.1.2.3). Catalysed by L-lactate dehydrogenase (cytochrome): lldA (PSHI2_20820).
- (R)-S-Lactoylglutathione => (R)-Lactate. (R)-S-Lactoylglutathione + H2O <=> Glutathione + (R)-Lactate (R01736, EC 3.1.2.6). Catalysed by hydroxyacylglutathione hydrolase: PSHI2_00310, gloB (PSHI2_06730).
- (R)-S-Lactoylglutathione <=> Methylglyoxal. (R)-S-Lactoylglutathione <=> Glutathione + Methylglyoxal (R02530, EC 4.4.1.5). Catalysed by lactoylglutathione lyase: PSHI2_11530, gloA (PSHI2_11960).

[Other genes on the map]
- PSHI2_14590: 2-hydroxyacid dehydrogenase [K00090; EC 1.1.1.79, 1.1.1.81, 1.1.1.215]

[Modules complete in this genome]
- Pyruvate oxidation, pyruvate => acetyl-CoA (M00307)
